Siroheme biosynthesis in Leeuwenhoekiella nanhaiensis

Class: Porphyrin-containing compound metabolism. Proteins placed by automatic annotation (unreviewed entries).

Sub-pathway: sirohydrochlorin from precorrin-2
Step 1 of 1: precorrin-2 dehydrogenase (EC 1.3.1.76). Genes: CJ305_08520 (A0A2G1VT85)
  precorrin-2 + NAD(+) = sirohydrochlorin + NADH + 2 H(+) [RHEA:15613]
